Target: Fkbp8
Organism: Rattus norvegicus (translated from human by orthology)
Identifier: Q3B7U9
Protein name: Peptidyl-prolyl cis-trans isomerase FKBP8

Regulation collected from pathway and interaction resources:
Rheb inhibits Fkbp8 [HINT, InnateDB, Lit-BM-17, SIGNOR, SPIKE; PMID 17991864, 18658153, 18676370, 19222999]
A6JJR8 acts on Fkbp8 [HPRD, PhosphoPoint, SPIKE; PMID 16169070]
Signalling regulators without a cited paper, each activates Fkbp8: Prkn [KEGG-MEDICUS]
Signalling regulators without a cited paper, each inhibits Fkbp8: Usp15, Usp30 [KEGG]
Esr1 regulates transcription of Fkbp8 [HTRIdb; PMID 18414489]
Binding partners, no direction known: A0A8I5Y5B5 [ELM, HINT, InnateDB, IntAct, LMPID, Lit-BM-17; PMID 19546213, 23413029, 17353276, 19147576, 21559462, 27770548, 24145445]; A0A8I6B409 [HINT, InnateDB, Lit-BM-17, SPIKE; PMID 15757646, 15990872, 17379601, 17942410]; Calm1 [HINT, InnateDB, Lit-BM-17, SPIKE; PMID 15757646, 15990872, 17379601, 17942410]; Calm2 [HINT, InnateDB, Lit-BM-17, SPIKE; PMID 15757646, 15990872, 17379601, 17942410]; Calm2-ps2 [HINT, InnateDB, Lit-BM-17, SPIKE; PMID 15757646, 15990872, 17379601, 17942410]; Egfr [IntAct, Lit-BM-17, SPIKE; PMID 20029029, 31980649]; Hsp90aa1 [HINT, InnateDB, IntAct, SPIKE; PMID 17024179, 17379601, 21360678, 35271311]; Ppp3ca [HPRD, InnateDB, SPIKE; PMID 12510191, 15757646, 16189514]; Psmc1 [HINT, InnateDB, Lit-BM-17; PMID 17573772, 19546213]; Psmd2 [HINT, Lit-BM-17; PMID 19546213, 17573772, 25036637]; Zfyve27 [HINT, InnateDB, IntAct; PMID 17082457, 18459960]